One subsystem of AGORA2 Pseudomonas putida NB2011, a genome-scale metabolic model of Pseudomonas putida NB2011, version 2.01: 12 reactions and 13 genes.
Reactions are grouped by the subsystem they have in other AGORA2 strains.

1. 5aizc decarboxylase, EC 4.1.1.21
   5-amino-1-(5-phospho-D-ribosyl)imidazole-4-carboxylate + proton → 5-amino-1-(5-phospho-D-ribosyl)imidazole + Carbon dioxide  (cytoplasm)
   Genes: (L321_RS17585 and L321_RS17590) or L321_RS17590 or L321_RS17585

2. Adenosine Deaminase, EC 3.5.4.4
   Adenosine + Water + proton → Inosine + Ammonium  (cytoplasm)
   Genes: L321_RS21545 or L321_RS09615

3. Purine-Nucleoside Phosphorylase (Inosine), EC 2.4.2.1, 2.4.2.15
   Inosine + hydrogenphosphate ⇌ Hypoxanthine + alpha-D-Ribose 1-phosphate  (cytoplasm)
   Genes: L321_RS07395

4. Purine-Nucleoside Phosphorylase (Deoxyinosine), EC 2.4.2.1, 2.4.2.4
   Deoxyinosine + hydrogenphosphate ⇌ 2-Deoxy-D-ribose 1-phosphate + Hypoxanthine  (cytoplasm)
   Genes: L321_RS07395

5. Purine-Nucleoside Phosphorylase (Deoxyadenosine), EC 2.4.2.1
   2-deoxyadenosine + hydrogenphosphate ⇌ 2-Deoxy-D-ribose 1-phosphate + Adenine  (cytoplasm)
   Genes: L321_RS07395

6. Purine-Nucleoside Phosphorylase (Deoxyguanosine), EC 2.4.2.1, 2.4.2.4
   Deoxyguanosine + hydrogenphosphate ⇌ 2-Deoxy-D-ribose 1-phosphate + Guanine  (cytoplasm)
   Genes: L321_RS07395

7. Guanine Deaminase, EC 3.5.4.3
   Guanine + Water + proton → Ammonium + Xanthine  (cytoplasm)
   Genes: L321_RS14270 or L321_RS21365

8. xanthine phosphoribosyltransferase, EC 2.4.2.22, 2.4.2.8
   5-Phospho-alpha-D-ribose 1-diphosphate + Xanthine → Diphosphate + Xanthosine 5-phosphate  (cytoplasm)
   Genes: L321_RS02750 or L321_RS15915

9. Xanthine:NAD+ Oxidoreductase, EC 1.17.1.4
   Water + Nicotinamide adenine dinucleotide + Xanthine → proton + Nicotinamide adenine dinucleotide - reduced + Urate  (cytoplasm)
   Genes: L321_RS14255 and L321_RS14255 and L321_RS14260

10. Purine-Nucleoside Phosphorylase (Guanosine), EC 2.4.2.1, 2.4.2.15
   Guanosine + hydrogenphosphate ⇌ Guanine + alpha-D-Ribose 1-phosphate  (cytoplasm)
   Genes: L321_RS07395

11. adenosine hydrolase, EC 3.2.2.8
   Adenosine + Water → Adenine + D-ribose  (cytoplasm)
   Genes: L321_RS02390

12. 5-Nucleotidase (IMP), EC 3.1.3.5, 3.1.3.99
   Water + IMP → Inosine + hydrogenphosphate  (cytoplasm)
   Genes: L321_RS00550

Subsystem: Purine catabolism